UMP biosynthesis via de novo pathway in Alteripontixanthobacter maritimus

Class: Pyrimidine metabolism. Proteins placed by automatic annotation (unreviewed entries).

Sub-pathway: (S)-dihydroorotate from bicarbonate
Step 1 of 3: carbamoyl-phosphate synthase (glutamine-hydrolyzing) (EC 6.3.5.5); glutaminase (EC 3.5.1.2). Genes: carA (HME9302_01068, A0A369Q5W2)
  hydrogencarbonate + L-glutamine + 2 ATP + H2O = carbamoyl phosphate + L-glutamate + 2 ADP + phosphate + 2 H(+) [RHEA:18633]
  L-glutamine + H2O = L-glutamate + NH4(+) [RHEA:15889]
Step 1 of 3: carbamoyl-phosphate synthase (glutamine-hydrolyzing) (EC 6.3.5.5); carbamoyl-phosphate synthase (ammonia) (EC 6.3.4.16). Genes: carB (HME9302_01070, A0A369Q571)
  hydrogencarbonate + L-glutamine + 2 ATP + H2O = carbamoyl phosphate + L-glutamate + 2 ADP + phosphate + 2 H(+) [RHEA:18633]
  hydrogencarbonate + NH4(+) + 2 ATP = carbamoyl phosphate + 2 ADP + phosphate + 2 H(+) [RHEA:18029]
Step 2 of 3: aspartate carbamoyltransferase (EC 2.1.3.2). Genes: pyrB (HME9302_00408, A0A369Q3Z1)
  carbamoyl phosphate + L-aspartate = N-carbamoyl-L-aspartate + phosphate + H(+) [RHEA:20013]
Step 3 of 3: dihydroorotase (EC 3.5.2.3). Genes: pyrC (HME9302_01618, A0A369Q6B1)
  (S)-dihydroorotate + H2O = N-carbamoyl-L-aspartate + H(+) [RHEA:24296]

Sub-pathway: orotate from (S)-dihydroorotate (quinone route)
Step 1 of 1: dihydroorotate dehydrogenase (quinone) (EC 1.3.5.2). Genes: pyrD (HME9302_02409, A0A369QA10)
  (S)-dihydroorotate + a quinone = orotate + a quinol [RHEA:30187]

Sub-pathway: UMP from orotate
Step 1 of 2: orotate phosphoribosyltransferase (EC 2.4.2.10). Genes: pyrE (HME9302_01641, A0A369Q6T7)
  orotidine 5'-phosphate + diphosphate = orotate + 5-phospho-alpha-D-ribose 1-diphosphate [RHEA:10380]
Step 2 of 2: orotidine-5'-phosphate decarboxylase (EC 4.1.1.23). Genes: pyrF (HME9302_01394, A0A369Q655)
  orotidine 5'-phosphate + H(+) = UMP + CO2 [RHEA:11596]
